# Riboflavin metabolism - Leadbettera azotonutricia
KEGG pathway taz00740
Organism: Leadbettera azotonutricia (Prokaryotes > Bacteria > Spirochaetota > Leadbettera)
The steps and any description are KEGG's general ones. This genome's genes are matched to them by orthology.
Class: Metabolism > Metabolism of cofactors and vitamins

Reactions:
* Riboflavin => FMN. ATP + Riboflavin <=> ADP + FMN (R00549, EC 2.7.1.26). Catalysed by riboflavin kinase / FMN adenylyltransferase: TREAZ_2903.
* FMN => FAD. ATP + FMN <=> Diphosphate + FAD (R00161, EC 2.7.7.2). Catalysed by riboflavin kinase / FMN adenylyltransferase: TREAZ_2903.
* Dimethylallyl phosphate + Reduced FMN => Prenylated FMNH2. Dimethylallyl phosphate + Reduced FMN <=> Prenylated FMNH2 + Orthophosphate (R11225, EC 2.5.1.129). Catalysed by flavin prenyltransferase: TREAZ_2926.
* Dimethylallyl diphosphate => Dimethylallyl phosphate. Dimethylallyl diphosphate + H2O <=> Dimethylallyl phosphate + Orthophosphate (R12896, EC 3.6.1.-). Catalysed by ADP-ribose diphosphatase: TREAZ_1453.
* Prenol => Dimethylallyl phosphate. Prenol + ATP <=> Dimethylallyl phosphate + ADP (R12897, EC 2.7.1.-). Catalysed by hydroxyethylthiazole kinase: thiM (TREAZ_1523).

Compounds on the reference map, across all species:
FAD; GTP; FMN; D-Ribulose 5-phosphate; Dimethylallyl diphosphate; Riboflavin; Ribitol; Reduced riboflavin; 5-Amino-6-(5'-phosphoribosylamino)uracil; 2,5-Diamino-6-(5-phospho-D-ribosylamino)pyrimidin-4(3H)-one; FADH2; Prenol; Lumichrome; Reduced FMN; Dimethylbenzimidazole; 6,7-Dimethyl-8-(D-ribityl)lumazine; 5-Amino-6-(5'-phospho-D-ribitylamino)uracil; 5-Amino-6-(1-D-ribitylamino)uracil; 7-Hydroxy-6-methyl-8-ribityllumazine; L-3,4-Dihydroxybutan-2-one 4-phosphate; 2-Amino-5-formylamino-6-(5-phospho-D-ribosylamino)pyrimidin-4(3H)-one; 2,5-Diamino-6-(5-phospho-D-ribitylamino)pyrimidin-4(3H)-one; Dimethylallyl phosphate; Prenylated FMNH2

Related pathways:
* Pentose phosphate pathway; Pentose and glucuronate interconversions; Purine metabolism; Porphyrin metabolism; Terpenoid backbone biosynthesis
